UMP biosynthesis via salvage pathway in Sneathiella litorea

Class: Pyrimidine metabolism. Proteins placed by automatic annotation (unreviewed entries).

Sub-pathway: UMP from uracil
Step 1 of 1: uracil phosphoribosyltransferase (EC 2.4.2.9). Genes: upp (GQE98_11580, A0A6L8W9Y9)
  UMP + diphosphate = 5-phospho-alpha-D-ribose 1-diphosphate + uracil [RHEA:13017]
